A KEGG organism pathway
Organism: Dickeya aquatica (Prokaryotes > Bacteria > Enterobacteria > Dickeya)
Derived from the reference map by orthology, which does not show that the pathway is active here.

[Reaction sequence 1]
1. D-Erythrose 4-phosphate <=> 4-Phospho-D-erythronate. D-Erythrose 4-phosphate + NAD+ + H2O <=> 4-Phospho-D-erythronate + NADH + H+ (R01825, EC 1.2.1.72). Catalysed by D-erythrose 4-phosphate dehydrogenase: epd (DAQ1742_03922).
2. 4-Phospho-D-erythronate <=> 2-Oxo-3-hydroxy-4-phosphobutanoate. 4-Phospho-D-erythronate + NAD+ <=> 2-Oxo-3-hydroxy-4-phosphobutanoate + NADH + H+ (R04210, EC 1.1.1.290). Catalysed by erythronate-4-phosphate dehydrogenase: pdxB (DAQ1742_01321).
3. 2-Oxo-3-hydroxy-4-phosphobutanoate <=> O-Phospho-4-hydroxy-L-threonine. O-Phospho-4-hydroxy-L-threonine + 2-Oxoglutarate <=> 2-Oxo-3-hydroxy-4-phosphobutanoate + L-Glutamate (R05085, EC 2.6.1.52). Catalysed by phosphoserine aminotransferase: serC (DAQ1742_02081).
4. O-Phospho-4-hydroxy-L-threonine => 2-Amino-3-oxo-4-phosphonooxybutyrate. O-Phospho-4-hydroxy-L-threonine + NAD+ <=> 2-Amino-3-oxo-4-phosphonooxybutyrate + NADH + H+ (R05681, EC 1.1.1.262). Catalysed by 4-hydroxythreonine-4-phosphate dehydrogenase: pdxA (DAQ1742_03859).
5. 2-Amino-3-oxo-4-phosphonooxybutyrate => 3-Amino-2-oxopropyl phosphate. 2-Amino-3-oxo-4-phosphonooxybutyrate <=> 3-Amino-2-oxopropyl phosphate + CO2 (R07406, EC 1.1.1.262). Catalysed by 4-hydroxythreonine-4-phosphate dehydrogenase: pdxA.
6. 3-Amino-2-oxopropyl phosphate => Pyridoxine phosphate. 3-Amino-2-oxopropyl phosphate + 1-Deoxy-D-xylulose 5-phosphate <=> Pyridoxine phosphate + Orthophosphate + 2 H2O (R05838, EC 2.6.99.2). Catalysed by pyridoxine 5-phosphate synthase: pdxJ (DAQ1742_01055).
7. Pyridoxine phosphate => Pyridoxal phosphate. Pyridoxine phosphate + Oxygen <=> Hydrogen peroxide + Pyridoxal phosphate (R00278, EC 1.4.3.5). Catalysed by pyridoxamine 5'-phosphate oxidase: pdxH (DAQ1742_02719).

[Further reactions]
- O-Phospho-4-hydroxy-L-threonine => 4-Hydroxy-L-threonine. O-Phospho-4-hydroxy-L-threonine + H2O <=> 4-Hydroxy-L-threonine + Orthophosphate (R05086, EC 4.2.3.1). Catalysed by threonine synthase: thrC (DAQ1742_03896).
- Pyridoxal => Pyridoxal phosphate. ATP + Pyridoxal <=> ADP + Pyridoxal phosphate (R00174, EC 2.7.1.35). Catalysed by pyridoxine kinase: pdxY (DAQ1742_02717).
- Pyridoxine <=> Pyridoxal. Pyridoxine + Oxygen <=> Pyridoxal + Hydrogen peroxide (R01711, EC 1.4.3.5). Catalysed by pyridoxamine 5'-phosphate oxidase: pdxH.
- Pyridoxine => Pyridoxine phosphate. ATP + Pyridoxine <=> ADP + Pyridoxine phosphate (R01909, EC 2.7.1.35). Catalysed by pyridoxine kinase: pdxY.
- Pyridoxamine phosphate => Pyridoxal phosphate. Pyridoxamine phosphate + H2O + Oxygen <=> Pyridoxal phosphate + Ammonia + Hydrogen peroxide (R00277, EC 1.4.3.5). Catalysed by pyridoxamine 5'-phosphate oxidase: pdxH.
- Pyridoxamine <=> Pyridoxal. Pyridoxamine + H2O + Oxygen <=> Pyridoxal + Ammonia + Hydrogen peroxide (R01710, EC 1.4.3.5). Catalysed by pyridoxamine 5'-phosphate oxidase: pdxH.
- Pyridoxamine => Pyridoxamine phosphate. ATP + Pyridoxamine <=> ADP + Pyridoxamine phosphate (R02493, EC 2.7.1.35). Catalysed by pyridoxine kinase: pdxY.

[Compounds on the reference map, across all species]
Pyridoxal phosphate; L-Glutamine; D-Ribose 5-phosphate; D-Glyceraldehyde 3-phosphate; Succinate semialdehyde; Pyridoxal; Glycolaldehyde; D-Erythrose 4-phosphate; Pyridoxine; Pyridoxamine; Pyridoxine phosphate; Pyridoxamine phosphate; 4-Pyridoxate; 4-Pyridoxolactone; 2-(Acetamidomethylene)succinate; 3-Hydroxy-2-methylpyridine-5-carboxylate; 4-Phospho-D-erythronate; 2-(Hydroxymethyl)-4-oxobutanoate; 3-Hydroxy-2-methylpyridine-4,5-dicarboxylate; 2-(Hydroxymethyl)-3-(acetamidomethylene)succinate; 3-Hydroxy-4-hydroxymethyl-2-methylpyridine-5-carboxylate; 2-Methyl-3-hydroxy-5-formylpyridine-4-carboxylate; Isopyridoxal; 5-Pyridoxolactone; 2-Oxo-3-hydroxy-4-phosphobutanoate; O-Phospho-4-hydroxy-L-threonine; 4-Hydroxy-L-threonine; 2-Amino-3-oxo-4-phosphonooxybutyrate; 3-Amino-2-oxopropyl phosphate

Name of this pathway: Vitamin B6 metabolism - Dickeya aquatica
KEGG pathway daq00750
Class: Metabolism > Metabolism of cofactors and vitamins

[Modules complete in this genome]
- Pyridoxal phosphate biosynthesis, erythrose-4P => pyridoxal-P (M00124)

[Related pathways]
- Glycolysis / Gluconeogenesis; Pentose phosphate pathway; Glyoxylate and dicarboxylate metabolism; Butanoate metabolism; Thiamine metabolism
